A KEGG organism pathway
Organism: Lolium rigidum (rigid ryegrass) (Eukaryotes > Plants > Monocots > Grass family)
The steps and any description are KEGG's general ones. This genome's genes are matched to them by orthology.

Interactions and regulation (reference wiring, genes placed by orthology)
* Key: -> activation, -| inhibition, => induced expression, =| repressed expression, --- binding, -+- dissociation, ..> indirect effect, -/- lost interaction, ... state change.
* 4-Aminobutanoate is linked to 124655969 [SLC32A] group (124655969 [SLC32A], 124663573 [SLC32A], 124665679 [SLC32A], 124666642 [SLC32A], 124669495 [SLC32A], 124669895 [SLC32A], 124671911 [SLC32A], 124672187 [SLC32A], 124674190 [SLC32A], 124674872 [SLC32A], 124675838 [SLC32A], 124676154 [SLC32A], 124685404 [SLC32A], 124691413 [SLC32A], 124691448 [SLC32A], 124691626 [SLC32A], 124693356 [SLC32A]) (relation type not given)
* Glycine is linked to 124655969 [SLC32A] group (relation type not given)

Genes
* 124696976: guanine nucleotide-binding protein subunit beta-like [K04536]
* 124655969: amino acid transporter AVT1C-like [K15015]
* 124663573: amino acid transporter AVT1I-like [K15015]
* 124665679: amino acid transporter AVT1I-like [K15015]
* 124666642: amino acid transporter AVT1I-like [K15015]
* 124669495: amino acid transporter AVT1I-like [K15015]
* 124669895: amino acid transporter AVT1I-like [K15015]
* 124671911: amino acid transporter AVT1I-like [K15015]
* 124672187: amino acid transporter AVT1I-like [K15015]
* 124674190: amino acid transporter AVT1B-like [K15015]
* 124674872: amino acid transporter AVT1I-like [K15015]
* 124675838: amino acid transporter AVT1C-like isoform X1 [K15015]
* 124676154: amino acid transporter AVT1I-like [K15015]
* 124685404: amino acid transporter AVT1I-like [K15015]
* 124691413: amino acid transporter AVT1C-like [K15015]
* 124691448: amino acid transporter AVT1C-like [K15015]
* 124691626: amino acid transporter AVT1C-like [K15015]
* 124693356: amino acid transporter AVT1A [K15015]

This pathway is Neuroactive ligand signaling - Lolium rigidum (rigid ryegrass).
KEGG pathway lrd04082
Class: Environmental Information Processing > Signaling molecules and interaction

Neuroactive ligand signaling is a process where receptors and ligands on the cell membrane initiate intracellular signaling pathways. It plays a crucial role in the development of various brain disorders.
